# Terpenoid backbone biosynthesis - Kwoniella botswanensis
KEGG pathway kbo00900
Organism: Kwoniella botswanensis (Eukaryotes > Fungi > Basidiomycetes > Tremellomycetes)
The steps and any description are KEGG's general ones. This genome's genes are matched to them by orthology.
Only part of this genome's gene assignments is listed here.
Class: Metabolism > Metabolism of terpenoids and polyketides

Terpenoids, also known as isoprenoids, are a large class of natural products consisting of isoprene (C5) units. There are two biosynthetic pathways, the mevalonate pathway and the non-mevalonate pathway or the MEP/DOXP pathway, for the terpenoid building blocks: isopentenyl diphosphate (IPP) and dimethylallyl diphosphate (DMAPP). The action of prenyltransferases then generates higher-order building blocks: geranyl diphosphate (GPP), farsenyl diphosphate (FPP), and geranylgeranyl diphosphate (GGPP), which are the precursors of monoterpenoids (C10), sesquiterpenoids (C15), and diterpenoids (C20), respectively. Condensation of these building blocks gives rise to the precursors of sterols (C30) and carotenoids (C40). The MEP/DOXP pathway is absent in higher animals and fungi, but in green plants the MEP/DOXP and mevalonate pathways co-exist in separate cellular compartments. The MEP/DOXP pathway, operating in the plastids, is responsible for the formation of essential oil monoterpenes and linalyl acetate, some sesquiterpenes, diterpenes, and carotenoids and phytol. The mevalonate pathway, operating in the cytosol, gives rise to triterpenes, sterols, and most sesquiterpenes.

## C10-C20 isoprenoid biosynthesis, non-plant eukaryotes (module M00367, complete in this genome)
1. Dimethylallyl diphosphate + Isopentenyl diphosphate => Geranyl diphosphate. Dimethylallyl diphosphate + Isopentenyl diphosphate <=> Diphosphate + Geranyl diphosphate (R01658, EC 2.5.1.1). Catalysed by farnesyl diphosphate synthase: L199_006394 (90017378); geranylgeranyl diphosphate synthase, type III: L199_008688 (90019672).
2. Geranyl diphosphate + Isopentenyl diphosphate => trans,trans-Farnesyl diphosphate. Geranyl diphosphate + Isopentenyl diphosphate <=> Diphosphate + trans,trans-Farnesyl diphosphate (R02003, EC 2.5.1.10). Catalysed by farnesyl diphosphate synthase: L199_006394; geranylgeranyl diphosphate synthase, type III: L199_008688.
3. trans,trans-Farnesyl diphosphate + Isopentenyl diphosphate => Geranylgeranyl diphosphate. trans,trans-Farnesyl diphosphate + Isopentenyl diphosphate <=> Diphosphate + Geranylgeranyl diphosphate (R02061, EC 2.5.1.29). Catalysed by geranylgeranyl diphosphate synthase, type III: L199_008688.

## Further reactions
* Acetoacetyl-CoA + Acetyl-CoA => (S)-3-Hydroxy-3-methylglutaryl-CoA. (S)-3-Hydroxy-3-methylglutaryl-CoA + CoA <=> Acetyl-CoA + H2O + Acetoacetyl-CoA (R01978, EC 2.3.3.10). Catalysed by hydroxymethylglutaryl-CoA synthase: L199_007909 (90018893).
* (R)-5-Diphosphomevalonate => Isopentenyl diphosphate. ATP + (R)-5-Diphosphomevalonate <=> ADP + Orthophosphate + Isopentenyl diphosphate + CO2 (R01121, EC 4.1.1.33). Catalysed by diphosphomevalonate decarboxylase: L199_004089 (90015073).

## Modules complete in this genome
* C10-C20 isoprenoid biosynthesis, non-plant eukaryotes (M00367)
